Organism: Rattus norvegicus (translated from human by orthology)
Evidence: text mining, prediction, high-throughput screens or automatic expansion of pathway diagrams; not curated as such by hand

Text-mined or predicted regulation:
- Sp1 (Transcription factor Sp1) induces transcription of [this gene product] [ExTRI; PMID 22827437]
- Sp3 induces transcription of [this gene product] [ExTRI; PMID 22827437]
- Tfap2a induces transcription of [this gene product] [ExTRI; PMID 22827437]
- Transcription factors without a cited paper, each regulates transcription of [this gene product]: A0A8I5ZMQ8, Ets1, Fos, Foxp1, Tfap2c [PAZAR, DoRothEA confidence D]; Cebpz, Elf5 [ReMap, DoRothEA confidence D]; Pax5 [ENCODE-proximal]; Znf740 [JASPAR, ReMap, DoRothEA confidence C]

Target: Ppp2r1a
Identifier: F7EWM3